Protein homeostasis > ubiquitin-proteasome system > ubiquitin-fold protein conjugation > ubiquitin conjugation (ubiquitylation) > ubiquitin-ligase E3 activities > RBR-type E3 ligase activities
Marchantia polymorpha, MapMan bin assignment (MapMan store resource 538)

Identifier: 19.2.2.1.4.4
Parent bin: Protein homeostasis > ubiquitin-proteasome system > ubiquitin-fold protein conjugation > ubiquitin conjugation (ubiquitylation) > ubiquitin-ligase E3 activities
Child terms with annotated genes: Protein homeostasis > ubiquitin-proteasome system > ubiquitin-fold protein conjugation > ubiquitin conjugation (ubiquitylation) > ubiquitin-ligase E3 activities > RBR-type E3 ligase activities > E3 ubiquitin ligase (RBR-Ariadne) (5); Protein homeostasis > ubiquitin-proteasome system > ubiquitin-fold protein conjugation > ubiquitin conjugation (ubiquitylation) > ubiquitin-ligase E3 activities > RBR-type E3 ligase activities > E3 ubiquitin ligase (ARA54) (1); Protein homeostasis > ubiquitin-proteasome system > ubiquitin-fold protein conjugation > ubiquitin conjugation (ubiquitylation) > ubiquitin-ligase E3 activities > RBR-type E3 ligase activities > E3 ubiquitin ligase (RBR-Helicase) (1); Protein homeostasis > ubiquitin-proteasome system > ubiquitin-fold protein conjugation > ubiquitin conjugation (ubiquitylation) > ubiquitin-ligase E3 activities > RBR-type E3 ligase activities > plant-specific E3 ubiquitin ligase (RSL/RFA) (2)

Protein homeostasis > ubiquitin-proteasome system > ubiquitin-fold protein conjugation > ubiquitin conjugation (ubiquitylation) > ubiquitin-ligase E3 activities > RBR-type E3 ligase activities > E3 ubiquitin ligase (RBR-Ariadne) (5):
- mapoly0028s0067
- mapoly0028s0069
- mapoly0028s0070
- mapoly0082s0047
- mapoly0148s0018

Protein homeostasis > ubiquitin-proteasome system > ubiquitin-fold protein conjugation > ubiquitin conjugation (ubiquitylation) > ubiquitin-ligase E3 activities > RBR-type E3 ligase activities > E3 ubiquitin ligase (ARA54) (1):
- mapoly0124s0022

Protein homeostasis > ubiquitin-proteasome system > ubiquitin-fold protein conjugation > ubiquitin conjugation (ubiquitylation) > ubiquitin-ligase E3 activities > RBR-type E3 ligase activities > E3 ubiquitin ligase (RBR-Helicase) (1):
mapoly0046s0024

Protein homeostasis > ubiquitin-proteasome system > ubiquitin-fold protein conjugation > ubiquitin conjugation (ubiquitylation) > ubiquitin-ligase E3 activities > RBR-type E3 ligase activities > plant-specific E3 ubiquitin ligase (RSL/RFA) (2):
- mapoly0010s0070
- mapoly0058s0100
